Phenylalanine metabolism in unclassified Gemmiger (metagenomic species pangenome msp_0953)
Subsystem of Gut microbiome atlas model msp_0953, a genome-scale metabolic model of unclassified Gemmiger (metagenomic species pangenome msp_0953). It holds 5 reactions.
The model file names no subsystems; reactions are grouped by the subsystem or pathway that their identifiers have in BiGG, VMH, KEGG or MetaCyc, so a group may be only a fragment of its pathway.

reaction | equation | compartment | EC | gene rule | PMID
rxn00493: L-Phenylalanine:2-oxoglutarate aminotransferase | 2-Oxoglutarate + L-Phenylalanine <=> L-Glutamate + Phenylpyruvate | cytosol | 2.6.1.1, 2.6.1.1, 2.6.1.9, 2.6.1.5, 2.6.1.57, 2.6.1.58, 2.6.1.9 | - | -
rxn00540: 4-hydroxy-2-oxopentanoate pyruvate-lyase | Pyruvate + Acetaldehyde <=> 4-Hydroxy-2-oxovalerate | cytosol | 4.1.3.39 | - | -
rxn01037: N-Benzoylglycine amidohydrolase | H2O + Hippurate <=> Glycine + Benzoate | cytosol | 3.5.1.32 | - | -
rxn01842: Phenylacetate:CoA ligase | ATP + CoA + PACT => PPi + AMP + Phenylacetyl-CoA | cytosol | 6.2.1.30 | - | -
rxn04750: (S)-3-hydroxyacyl-CoA:NAD+ oxidoreductase | NADH + H+ + 3-Oxoadipyl-CoA => NAD + (3S)-3-Hydroxyadipyl-CoA | cytosol | 1.1.1.35 | - | -